# Integrated stress response (ISR) signaling pathway - Aurantiacibacter gangjinensis
KEGG pathway egn04156
Organism: Aurantiacibacter gangjinensis (Prokaryotes > Bacteria > Alphaproteobacteria > Aurantiacibacter)
Projected from a reference pathway through KEGG orthologs, so not all of it need apply to this organism.
Class: Cellular Processes > Cell growth and death

## Genes
BMF35_a2447: tRNA-Met [K14230]
BMF35_a2463: tRNA-Met [K14230]
BMF35_a2468: tRNA-Met [K14230]
BMF35_a1925: Chaperone protein DnaK [K04043]
BMF35_a0917: Heat shock protein 60 family chaperone GroEL [K04077; EC 5.6.1.7]
